ADGRB2: predicted functional interactions
Reactome functional interaction network. Organism: Homo sapiens.

- ADGRB2 has a predicted functional interaction (classifier score) with DLG4 (0.91).